RNA polymerase - Carnobacterium viridans
KEGG pathway cvd03020
Organism: Carnobacterium viridans (Prokaryotes > Bacteria > Bacilli > Carnobacterium)
The steps and any description are KEGG's general ones. This genome's genes are matched to them by orthology.
Only part of this genome's gene assignments is listed here.
Class: Genetic Information Processing > Transcription

Genes:
rpoB (LHA31_07110): DNA-directed RNA polymerase subunit beta [K03043; EC 2.7.7.6]
rpoC (LHA31_07115): DNA-directed RNA polymerase subunit beta' [K03046; EC 2.7.7.6]
rpoE (LHA31_05655): DNA-directed RNA polymerase subunit delta [K03048]
rpoZ (LHA31_01910): DNA-directed RNA polymerase subunit omega [K03060; EC 2.7.7.6]
